Na+-translocating Fd:NADH oxidoreductase in Luteimonas chenhongjianii 100111

Genome GCF_002327105.1 (Gammaproteobacteria); 1 of 6 orthologous groups present.

- RnfB, Na+-translocating ferredoxin:NAD+ oxidoreductase RNF, RnfB subunit (COG2878; EC 7.2.1.2): CNR27_RS06845 (WP_096297515.1, 136 aa)
Not found in this genome: RnfA (COG4657), RnfC (COG4656), RnfD (COG4658), RnfE (COG4660), RnfG (COG4659)
